# Salivary secretion - Dasypus novemcinctus (nine-banded armadillo)
KEGG pathway dnm04970
Organism: Dasypus novemcinctus (nine-banded armadillo) (Eukaryotes > Animals > Mammals > other Eutheria)
Projected from a reference pathway through KEGG orthologs, so not all of it need apply to this organism.
Class: Organismal Systems > Digestive system

## Interactions and regulation (reference wiring, genes placed by orthology)
  L-Noradrenaline activates ADRB1/ADRB2/ADRB3 and ADRA1A/ADRA1B/ADRA1D.
  ADRB1/ADRB2/ADRB3 activates 101428152 [GNAS].
  101428152 [GNAS] activates ADCY1 group (ADCY1, ADCY3, ADCY4, ADCY5, ADCY6, ADCY7, ADCY8, ADCY9).
  ADCY1 group activates 3',5'-Cyclic AMP.
  3',5'-Cyclic AMP activates PRKACB/PRKACA/101413809 [PKA].
  PRKACB/PRKACA/101413809 [PKA] acts indirectly on VAMP2.
  ADRA1A/ADRA1B/ADRA1D activates GNA11/101411610 [GNAQ].
  GNA11/101411610 [GNAQ] activates PLCB3 group (PLCB3, PLCB4, PLCB1, PLCB2).
  PLCB3 group activates Diacylglycerol and D-myo-Inositol 1,4,5-trisphosphate.
  Diacylglycerol activates PRKCA/PRKCB/PRKCG.
  D-myo-Inositol 1,4,5-trisphosphate activates ITPR1/ITPR2/ITPR3.
  Acetylcholine activates CHRM3.
  CHRM3 activates GNA11/101411610 [GNAQ].
  Calcium cation activates CALML4 group (CALML4, CALM2, CALM1, CALM3, 101430299 [CALM], 101437415 [CALM], 105744587 [CALM]).
  Calcium cation acts indirectly on KCNN4, KCNMA1 and AQP5.
  CALML4 group activates NOS1.
  NOS1 activates Nitric oxide.
  Nitric oxide activates GUCY1A1 group (GUCY1A1, GUCY1A2, GUCY1B1, 101424080 [GUCY1B]).
  GUCY1A1 group activates 3',5'-Cyclic GMP.
  3',5'-Cyclic GMP activates PRKG1/PRKG2.
  PRKG1/PRKG2 activates CD38/BST1.
  CD38/BST1 activates Cyclic ADP-ribose.
  Cyclic ADP-ribose activates RYR3.
  AQP5 changes state to AQP5.

## Genes
  101427906: alpha-amylase [K01176; EC 3.2.1.1]
  CD38 (101429735): ADP-ribosyl cyclase/cyclic ADP-ribose hydrolase 1 [K01242; EC 3.2.2.6, 2.4.99.20]
  ATP1A3 (101413464): sodium/potassium-transporting ATPase subunit alpha [K01539; EC 7.2.2.13]
  ATP1A1 (101416281): LOW QUALITY PROTEIN: sodium/potassium-transporting ATPase subunit alpha-1 [K01539; EC 7.2.2.13]
  ATP1A4 (101444307): sodium/potassium-transporting ATPase subunit alpha-4 [K01539; EC 7.2.2.13]
  ATP1A2 (101445509): sodium/potassium-transporting ATPase subunit alpha [K01539; EC 7.2.2.13]
  ATP1B4 (101412342): protein ATP1B4 isoform X1 [K01540]
  ATP1B1 (101412798): sodium/potassium-transporting ATPase subunit beta-1 [K01540]
  ATP1B2 (101415633): sodium/potassium-transporting ATPase subunit beta-2 [K01540]
  ATP1B3 (101438577): sodium/potassium-transporting ATPase subunit beta-3 isoform X1 [K01540]
  CALML4 (101412843): calmodulin-like protein 4 isoform X2 [K02183]
  CALM2 (101416595): calmodulin-2 [K02183]
  CALM1 (101417995): calmodulin-1 [K02183]
  CALM3 (101426965): calmodulin-3 [K02183]
  101430299: calmodulin-like [K02183]
  101437415: calmodulin-like protein 3 [K02183]
  105744587: calmodulin-like [K02183]
  PRKCA (101447838): protein kinase C alpha type isoform X1 [K02677; EC 2.7.11.13]
  CHRM3 (101434986): muscarinic acetylcholine receptor M3 [K04131]
  ADRA1A (101435314): alpha-1A adrenergic receptor isoform X1 [K04135]
  ADRA1B (101439924): alpha-1B adrenergic receptor [K04136]
  ADRA1D (101434916): alpha-1D adrenergic receptor [K04137]
  ADRB1 (101443500): LOW QUALITY PROTEIN: beta-1 adrenergic receptor [K04141]
  ADRB2 (101431384): beta-2 adrenergic receptor [K04142]
  ADRB3 (101422800): beta-3 adrenergic receptor [K04143]
  101413809: cAMP-dependent protein kinase type 2 [K04345; EC 2.7.11.11]
  PRKACB (101423692): LOW QUALITY PROTEIN: cAMP-dependent protein kinase catalytic subunit beta [K04345; EC 2.7.11.11]
  PRKACA (101445596): uncharacterized protein LOC101445596 [K04345; EC 2.7.11.11]
  101428152: guanine nucleotide-binding protein G(s) subunit alpha [K04632]
  101411610: guanine nucleotide-binding protein G(q) subunit alpha [K04634]
  GNA11 (111765858): guanine nucleotide-binding protein G(q) subunit alpha [K04634]
  KCNMA1 (101436114): calcium-activated potassium channel subunit alpha-1 [K04936]
  KCNN4 (101412660): intermediate conductance calcium-activated potassium channel protein 4 isoform X1 [K04945]
  ITPR1 (101429543): inositol 1,4,5-trisphosphate receptor type 1 [K04958]
  ITPR2 (101423325): inositol 1,4,5-trisphosphate receptor type 2 [K04959]
  ITPR3 (101425999): inositol 1,4,5-trisphosphate receptor type 3 [K04960]
  RYR3 (101445731): LOW QUALITY PROTEIN: ryanodine receptor 3 [K04963]
  101439113: transient receptor potential cation channel subfamily V member 6 isoform X1 [K04975]
  SLC9A1 (101430812): sodium/hydrogen exchanger 1 [K05742]
  ATP2B2 (101422060): P-type Ca2+ transporter type 2B [K05850; EC 7.2.2.10]
  ATP2B3 (101423833): plasma membrane calcium-transporting ATPase 3 isoform X1 [K05850; EC 7.2.2.10]
  ATP2B4 (101424766): plasma membrane calcium-transporting ATPase 4 isoform X1 [K05850; EC 7.2.2.10]
  ATP2B1 (101447550): plasma membrane calcium-transporting ATPase 1 isoform X1 [K05850; EC 7.2.2.10]
  PLCB3 (101413654): 1-phosphatidylinositol 4,5-bisphosphate phosphodiesterase beta-3 isoform X2 [K05858; EC 3.1.4.11]
  PLCB4 (101419878): LOW QUALITY PROTEIN: 1-phosphatidylinositol 4,5-bisphosphate phosphodiesterase beta-4 [K05858; EC 3.1.4.11]
  PLCB1 (101420315): 1-phosphatidylinositol 4,5-bisphosphate phosphodiesterase beta-1 isoform X1 [K05858; EC 3.1.4.11]
  PLCB2 (101427179): 1-phosphatidylinositol 4,5-bisphosphate phosphodiesterase beta-2 isoform X2 [K05858; EC 3.1.4.11]
  PRKG1 (101417452): cGMP-dependent protein kinase 1 [K07376; EC 2.7.11.12]
  ADCY1 (101411559): adenylate cyclase type 1 [K08041; EC 4.6.1.1]
  ADCY3 (101411573): adenylate cyclase type 3 [K08043; EC 4.6.1.1]
  ADCY4 (101419332): adenylate cyclase type 4 [K08044; EC 4.6.1.1]
  ADCY5 (101417345): adenylate cyclase type 5 [K08045; EC 4.6.1.1]
  ADCY6 (101442950): adenylate cyclase type 6 [K08046; EC 4.6.1.1]
  ADCY7 (101427927): LOW QUALITY PROTEIN: adenylate cyclase type 7 [K08047; EC 4.6.1.1]
  ADCY8 (101422732): adenylate cyclase 8 [K08048; EC 4.6.1.1]
  ADCY9 (101442901): adenylate cyclase type 9 [K08049; EC 4.6.1.1]
  AQP5 (101414397): aquaporin-5 [K09867]
  SLC12A2 (101411063): solute carrier family 12 member 2 isoform X1 [K10951]
  GUCY1A1 (101415948): guanylate cyclase soluble subunit alpha-3 [K12318; EC 4.6.1.2]
  GUCY1A2 (101422668): guanylate cyclase soluble subunit alpha-2 [K12318; EC 4.6.1.2]
  GUCY1B1 (101417247): guanylate cyclase soluble subunit beta-1 isoform X1 [K12319; EC 4.6.1.2]
  101424080: guanylate cyclase soluble subunit beta-2-like [K12319; EC 4.6.1.2]
  LPO (101414394): lactoperoxidase [K12550; EC 1.11.1.7]
  NOS1 (101411311): nitric oxide synthase, brain [K13240; EC 1.14.13.39]
  VAMP2 (101430953): vesicle-associated membrane protein 2 [K13504]
  SLC4A2 (101447961): LOW QUALITY PROTEIN: anion exchange protein 2 [K13855]
  101433478: cystatin-C [K13899]
  MUC5B (101432172): mucin-5B [K13908]
  MUC5AC (101447905): mucin-5AC [K13908]
  DMBT1 (101412805): deleted in malignant brain tumors 1 protein [K13912]
  101423583: deleted in malignant brain tumors 1 protein [K13912]
  101415721: lysozyme C [K13915; EC 3.2.1.17]
  101423081: lysozyme C, tracheal isozyme-like [K13915; EC 3.2.1.17]
  BST1 (101429299): ADP-ribosyl cyclase 2 [K18152; EC 3.2.2.6, 2.4.99.20]
  PRKG2 (101439805): cGMP-dependent protein kinase 2 [K19477; EC 2.7.11.12]
  PRKCB (101421680): protein kinase C beta type isoform X1 [K19662; EC 2.7.11.13]
  PRKCG (101447351): protein kinase C gamma type isoform X1 [K19663; EC 2.7.11.13]
